Organism: Pseudochryseolinea flava. Proteins placed by automatic annotation (unreviewed entries).

Other members. Genes: glgB (DQQ10_14440, A0A364Y387)

Pathway: glycogen biosynthesis (glycan biosynthesis) in Pseudochryseolinea flava.
